Organism: Amborella trichopoda
Source: MapMan bin assignment (PLAZA 5.0)

Genes assigned to this bin (1):
- ATR0789G081

MapMan bin: DNA damage response > homologous recombination repair (HR) > BRCC DNA-damage response complex > component NBA1
Identifier: 14.3.2.5
Parent bin: DNA damage response > homologous recombination repair (HR) > BRCC DNA-damage response complex
